Pathway: Mannose type O-glycan biosynthesis - Drosophila yakuba
KEGG pathway dya00515
Organism: Drosophila yakuba (Eukaryotes > Animals > Insects > Diptera)
Genes are placed on KEGG's reference pathway by orthology. The organism may not use every step.
Class: Metabolism > Glycan biosynthesis and metabolism

Biosynthesis of mammalian O-mannosyl glycans is initiated by the transfer of mannose from mannose-P-Dol to serine or threonine residue, followed by extensions with N-acetylglucosamine (GlcNAc) and galactose (Gal) to generate core M1, M2 and M3 glycans. Core M1 and M2 glycans can then be further attached by fucose residues, sialic acid terminals and sulfatded glucuroinc acid terminals. Core M3 glycan is involved in the synthesis of alpha-dystroglycan, a heavily glycosylated protein found in muscle and brain tissues. Core M3 glycan contains a tandem repeat of ribitol 5-phosphate (Rbo5P) and -alpha3-GlcA-beta3-Xyl- repeating structures. Defects of genes encoding core glycans and modified core M3 glycans are associated with various congenital diseases, such as muscular dystrophies caused by reduced O-mannosylation of alpha-dystroglycan in skeletal muscles.

## Reactions
- Dolichyl phosphate D-mannose + [Protein]-L-serine => (Man)1 (Ser/Thr)1. Dolichyl phosphate D-mannose + [Protein]-L-serine <=> Dolichyl phosphate + G13027 (R07620, EC 2.4.1.109). Catalysed by dolichyl-phosphate-mannose-protein mannosyltransferase: Dyak_GE16638, Dyak_GE20200.
- (GalNAc)1 (GlcNAc)1 (Man)1 (Rib-ol)1 (P)2 (Ser/Thr)1 => (GalNAc)1 (GlcNAc)1 (Man)1 (Rib-ol)2 (P)3 (Ser/Thr)1. G13093 + CDP-ribitol <=> G13094 + CMP (R12295, EC 2.7.8.-). Catalysed by fukutin-related protein: Dyak_GE13757.
- (GalNAc)1 (GlcNAc)1 (Man)1 (Rib-ol)2 (Xyl)1 (P)3 (Ser/Thr)1 => (GalNAc)1 (GlcA)1 (GlcNAc)1 (Man)1 (Rib-ol)2 (Xyl)1 (P)3 (Ser/Thr)1. G13095 + UDP-D-glucuronate <=> G13096 + UDP (R12296, EC 2.4.1.-). Catalysed by beta-1,4-glucuronyltransferase 1: Dyak_GE14380.
